CDP-diacylglycerol biosynthesis in Taeniopygia guttata

Class: Phospholipid metabolism. Proteins placed by automatic annotation (unreviewed entries).

Sub-pathway: CDP-diacylglycerol from sn-glycerol 3-phosphate
Step 1 of 3: glycerol-3-phosphate 1-O-acyltransferase (EC 2.3.1.15). Genes: GPAM (H0ZKD7)
  sn-glycerol 3-phosphate + an acyl-CoA = a 1-acyl-sn-glycero-3-phosphate + CoA [RHEA:15325]
  sn-glycerol 3-phosphate + hexadecanoyl-CoA = 1-hexadecanoyl-sn-glycero-3-phosphate + CoA [RHEA:35723]
  sn-glycerol 3-phosphate + (9Z)-octadecenoyl-CoA = 1-(9Z-octadecenoyl)-sn-glycero-3-phosphate + CoA [RHEA:37199]
  dodecanoyl-CoA + sn-glycerol 3-phosphate = 1-dodecanoyl-sn-glycerol 3-phosphate + CoA [RHEA:35727]
  (9Z,12Z)-octadecadienoyl-CoA + sn-glycerol 3-phosphate = 1-(9Z,12Z)-octadecadienoyl-sn-glycero-3-phosphate + CoA [RHEA:37203]
  sn-glycerol 3-phosphate + octadecanoyl-CoA = 1-octadecanoyl-sn-glycero-3-phosphate + CoA [RHEA:37195]
  1-acyl-sn-glycero-3-phospho-(1'-sn-glycerol) + an acyl-CoA = a 1,2-diacyl-sn-glycero-3-phospho-(1'-sn-glycerol) + CoA [RHEA:33203]
Step 1 of 3: glycerol-3-phosphate 1-O-acyltransferase (EC 2.3.1.15). Genes: GPAM (H0ZKD0)
  sn-glycerol 3-phosphate + an acyl-CoA = a 1-acyl-sn-glycero-3-phosphate + CoA [RHEA:15325]
  sn-glycerol 3-phosphate + hexadecanoyl-CoA = 1-hexadecanoyl-sn-glycero-3-phosphate + CoA [RHEA:35723]
  sn-glycerol 3-phosphate + (9Z)-octadecenoyl-CoA = 1-(9Z-octadecenoyl)-sn-glycero-3-phosphate + CoA [RHEA:37199]
  (9Z,12Z)-octadecadienoyl-CoA + sn-glycerol 3-phosphate = 1-(9Z,12Z)-octadecadienoyl-sn-glycero-3-phosphate + CoA [RHEA:37203]
  dodecanoyl-CoA + sn-glycerol 3-phosphate = 1-dodecanoyl-sn-glycerol 3-phosphate + CoA [RHEA:35727]
  sn-glycerol 3-phosphate + octadecanoyl-CoA = 1-octadecanoyl-sn-glycero-3-phosphate + CoA [RHEA:37195]
  1-acyl-sn-glycero-3-phospho-(1'-sn-glycerol) + an acyl-CoA = a 1,2-diacyl-sn-glycero-3-phospho-(1'-sn-glycerol) + CoA [RHEA:33203]
Step 3 of 3: phosphatidate cytidylyltransferase (EC 2.7.7.41). Genes: ENSTGUG00000004121.2 (H0Z110)
  a 1,2-diacyl-sn-glycero-3-phosphate + CTP + H(+) = a CDP-1,2-diacyl-sn-glycerol + diphosphate [RHEA:16229]
Step 3 of 3: phosphatidate cytidylyltransferase (EC 2.7.7.41). Genes: CDS2 (H0Z0R0)
  a 1,2-diacyl-sn-glycero-3-phosphate + CTP + H(+) = a CDP-1,2-diacyl-sn-glycerol + diphosphate [RHEA:16229]
  1-octadecanoyl-2-(5Z,8Z,11Z,14Z-eicosatetraenoyl)-sn-glycero-3-phosphate + CTP + H(+) = 1-octadecanoyl-2-(5Z,8Z,11Z,14Z-eicosatetraenoyl)-sn-glycero-3-cytidine-5'-diphosphate + diphosphate [RHEA:45648]
  1-hexadecanoyl-2-(5Z,8Z,11Z,14Z-eicosatetraenoyl)-sn-glycero-3-phosphate + CTP + H(+) = 1-hexadecanoyl-2-(5Z,8Z,11Z,14Z-eicosatetraenoyl)-sn-glycero-3-cytidine-5'-diphosphate + diphosphate [RHEA:45652]
  1-octadecanoyl-2-(9Z,12Z-octadecadienoyl)-sn-glycero-3-phosphate + CTP + H(+) = 1-octadecanoyl-2-(9Z,12Z-octadecadienoyl)-sn-glycero-3-cytidine-5'-diphosphate + diphosphate [RHEA:45660]
  1,2-di-(9Z,12Z-octadecadienoyl)-sn-glycero-3-phosphate + CTP + H(+) = 1,2-di-(9Z,12Z-octadecadienoyl)-sn-glycero-3-cytidine-5'-diphosphate + diphosphate [RHEA:45672]
  1,2-di-(5Z,8Z,11Z,14Z)-eicosatetraenoyl-sn-glycero-3-phosphate + CTP + H(+) = 1,2-di-(5Z,8Z,11Z,14Z-eicosatetraenoyl)-sn-glycero-3-cytidine-5'-diphosphate + diphosphate [RHEA:45656]
  1,2-di-(9Z-octadecenoyl)-sn-glycero-3-phosphate + CTP + H(+) = 1,2-di-(9Z-octadecenoyl)-sn-glycero-3-cytidine-5'-diphosphate + diphosphate [RHEA:45676]
  1-octadecanoyl-2-(4Z,7Z,10Z,13Z,16Z,19Z-docosahexaenoyl)-sn-glycero-3-phosphate + CTP + H(+) = 1-octadecanoyl-2-(4Z,7Z,10Z,13Z,16Z,19Z-docosahexaenoyl)-sn-glycero-3-cytidine-5'-diphosphate + diphosphate [RHEA:45668]
  1-octadecanoyl-2-(9Z-octadecenoyl)-sn-glycero-3-phosphate + CTP + H(+) = 1-octadecanoyl-2-(9Z-octadecenoyl)-sn-glycero-3-cytidine-5'-diphosphate + diphosphate [RHEA:45664]
Step 3 of 3: phosphatidate cytidylyltransferase (EC 2.7.7.41). Genes: CDS1 (H0YV73)
  a 1,2-diacyl-sn-glycero-3-phosphate + CTP + H(+) = a CDP-1,2-diacyl-sn-glycerol + diphosphate [RHEA:16229]
  1-hexadecanoyl-2-(5Z,8Z,11Z,14Z-eicosatetraenoyl)-sn-glycero-3-phosphate + CTP + H(+) = 1-hexadecanoyl-2-(5Z,8Z,11Z,14Z-eicosatetraenoyl)-sn-glycero-3-cytidine-5'-diphosphate + diphosphate [RHEA:45652]
  1-octadecanoyl-2-(4Z,7Z,10Z,13Z,16Z,19Z-docosahexaenoyl)-sn-glycero-3-phosphate + CTP + H(+) = 1-octadecanoyl-2-(4Z,7Z,10Z,13Z,16Z,19Z-docosahexaenoyl)-sn-glycero-3-cytidine-5'-diphosphate + diphosphate [RHEA:45668]
  1,2-di-(5Z,8Z,11Z,14Z)-eicosatetraenoyl-sn-glycero-3-phosphate + CTP + H(+) = 1,2-di-(5Z,8Z,11Z,14Z-eicosatetraenoyl)-sn-glycero-3-cytidine-5'-diphosphate + diphosphate [RHEA:45656]
  1-octadecanoyl-2-(5Z,8Z,11Z,14Z-eicosatetraenoyl)-sn-glycero-3-phosphate + CTP + H(+) = 1-octadecanoyl-2-(5Z,8Z,11Z,14Z-eicosatetraenoyl)-sn-glycero-3-cytidine-5'-diphosphate + diphosphate [RHEA:45648]
  1,2-di-(9Z-octadecenoyl)-sn-glycero-3-phosphate + CTP + H(+) = 1,2-di-(9Z-octadecenoyl)-sn-glycero-3-cytidine-5'-diphosphate + diphosphate [RHEA:45676]
  1-octadecanoyl-2-(9Z,12Z-octadecadienoyl)-sn-glycero-3-phosphate + CTP + H(+) = 1-octadecanoyl-2-(9Z,12Z-octadecadienoyl)-sn-glycero-3-cytidine-5'-diphosphate + diphosphate [RHEA:45660]
  1-octadecanoyl-2-(9Z-octadecenoyl)-sn-glycero-3-phosphate + CTP + H(+) = 1-octadecanoyl-2-(9Z-octadecenoyl)-sn-glycero-3-cytidine-5'-diphosphate + diphosphate [RHEA:45664]
  1,2-di-(9Z,12Z-octadecadienoyl)-sn-glycero-3-phosphate + CTP + H(+) = 1,2-di-(9Z,12Z-octadecadienoyl)-sn-glycero-3-cytidine-5'-diphosphate + diphosphate [RHEA:45672]
